coniferin metabolism

Organism: Aquilegia coerulea
Source: AcoeruleaCyc enzyme list, placed on PMN pathways by enzyme name (computationally predicted pathway/genome database)

Identifier: PWY-116
Pathway class: Lignin Biosynthesis; Phenylpropanoid Derivative Degradation
Evidence in the reference record: experimental
References: PMID 11042211, 10973093, 5593877, 4731963, 11430981, 15907484, 11960740, 14503002, 10430877, 14709025, 15986215, 7765617, 7724669, 10412914, 27355, 10853, 6210530, 15144378

Summary (from the reference record of this pathway):
General background: Glucosyltransferases as one subclass of glycosyltransferases are involved in the glucosylation of a broad variety of secondary plant metabolites, amongst them monolignols involved in the metabolic sequence of lignin biosynthesis. Modifying enzymes such as the multigene family of glucosyltransferases contribute to the plasticity of metabolism where corresponding products are either involved in a particular biosynthetic route or may act as gateways into different metabolic pathways [PMID 11042211] [PMID 10973093]. The presence and significance to lignification of glucosylated cinnamyl alcohols in the cambium of woody plants were emphasized several decades ago by Freudenberg [PMID 5593877]. Although glucosyltransferases in general may cover a broad substrate spectrum it has been demonstrated that certain glucosyltransferases exhibit a rather strict specificity towards their substrates [PMID 4731963] [PMID 11430981] [PMID 15907484]. Extensive research has revised the view about how the metabolic sequence for lignin formation proceeds in plants. It appears that the interconversion of lignin precursors may occur at varied points along the lignification pathway, along a preferred metabolic route, but most probably not at the phenylpropanoid acid stage [PMID 11960740] [PMID 14503002]. Furthermore, the ratio of guaiacyl to syringyl units can be modified at the level of CoA esters, cinnamyl aldehydes [PMID 10430877], cinnamyl alcohols [PMID 14709025] and monolignol glucosides. However, it is still a matter of debate whether and to what extent monomeric alcohol and aldehyde glucosides are involved in the in vivo lignin biosynthesis [PMID 11430981] [PMID 15986215] and more research is needed to address this issue. The CAGT activity obtained from seasonal harvests of cambium and developing xylem appeared synchronously with resumption of cambial cell-division activity and is, as its product coniferin, completely undetectable in dormant tissues. This link between cambial and enzymatic activity still remains to be demonstrated for the enzymatic counterpart of this pathway, the coniferin specific β-glucosidase [PMID 7765617] [PMID 7724669] [PMID 10412914] which liberates the aglycones and makes them available for the final assembly of lignin. The turnover of coniferin in pine seedlings has been measured with a half life in the order of 60 to 120 hr, but a quantitative correlation between coniferin turnover and lignification could not be established [PMID 27355]. Coniferin accumulation appears to be under hormonal control. The metabolization of exogenous coniferin in dependence on hormone supplements has been demonstrated in cell cultures of Pinus strobus cambium. A combination of auxin-cytokinin in the media quickly abolished exogenous applied coniferin whereas the control experiment (auxin and cytokinin alone) had no such effect. It was discussed that a defined ratio of auxin to cytokinin promotes coniferin hydrolysis as demonstrated in various plant tissues and that the varying ratio of this plant hormones throughout the cambial region may be the regulative principle for the observed spatial and temporal phenomenon of accumulation or disappearance of coniferin. Proof for the significance of exogenous and endogenous signals on the biosynthesis of phenylpropanoids and their derivatives is also the recently published accumulation of coniferin and syringin upon light induction in roots of Arabidopsis thaliana [PMID 15144378]. The reported coniferin accumulation is the result of a high-irradiance response (HIR) demonstrating the involvement of primary photoreceptors such as phytochrome and cryptochrome. About the pathway: The most prominent monolignol glucoside accumulating in a variety of plants is the 4-O-β-D-glucopyranoside of trans-coniferyl alcohol, i.e. coniferin. The enzyme catalyzing the formation of coniferin has been purified from different plant sources [PMID 10853] and appears to be most active in developing xylem of gymnosperms [PMID 6210530] [PMID 11430981]. The UDPG:coniferyl alcohol glucosyltransferase (CAGT) also glucosylates sinapyl alcohol with high efficiency in pine cambium and cell cultures of Forsythia and Rosa spec. [PMID 10853]. In addition, coniferyl and sinapyl aldehydes have been converted with comparable catalytic efficiency [PMID 6210530] [PMID 11430981] [PMID 10853] (monolignol glucosides biosynthesis). The coniferin specific β-glucosidase (and isomers thereof) was isolated from the differentiating xylem of pines and characterized with regard to biochemical and molecular features [PMID 7765617] [PMID 7724669] [PMID 10412914]. The β-glucosidase specifically acts on coniferin and syringin and has been shown to be exclusively localized to the differentiating xylem [PMID 7724669] supporting a potential role of the enzyme in the lignification process. The in vitro finding that coniferylaldehyde glucoside can be enzymatically derive from coniferin and that the aldehyde glucoside can be deglucosylated to yield coniferylaldehyde suggest an alternative pathway for coniferin to enter the monolignol biosynthetic route [PMID 15986215].

Reactions in order:
1. UDP-α-D-glucose + coniferyl alcohol => H+ + coniferin + UDP (EC 2.4.1.111; 2.4.1.111-RXN)
   enzyme: coniferyl alcohol glucosyltransferase, encoded by Aqcoe6G133100, Aqcoe6G132900, Aqcoe6G133000, Aqcoe3G295500, Aqcoe7G280800, Aqcoe7G255000
   follows step 2
2. H2O + coniferin => coniferyl alcohol + D-glucopyranose (EC 3.2.1.126; CONIFERIN-BETA-GLUCOSIDASE-RXN)
   no enzyme is linked to this step in the database

Genes (6): Aqcoe6G133100, Aqcoe6G132900, Aqcoe6G133000, Aqcoe3G295500, Aqcoe7G280800, Aqcoe7G255000
